Gluconeogenesis in Acidiphilium multivorum AIU301

Class: Carbohydrate biosynthesis. Proteins placed by automatic annotation (unreviewed entries).

Member: fructose-bisphosphatase (EC 3.1.3.11). Genes: fbp (ACMV_10920, F0IX29)
  beta-D-fructose 1,6-bisphosphate + H2O = beta-D-fructose 6-phosphate + phosphate [RHEA:11064]
Member: triose-phosphate isomerase (EC 5.3.1.1). Genes: tpiA (ACMV_12770, F0IXW4)
  D-glyceraldehyde 3-phosphate = dihydroxyacetone phosphate [RHEA:18585]
Member: phosphoenolpyruvate carboxykinase (ATP) (EC 4.1.1.49). Genes: pckA (ACMV_21280, F0J0B5)
  oxaloacetate + ATP = phosphoenolpyruvate + ADP + CO2 [RHEA:18617]
Member: pyruvate carboxylase (EC 6.4.1.1). Genes: pyc (ACMV_29950, F0J4Z5)
  hydrogencarbonate + pyruvate + ATP = oxaloacetate + ADP + phosphate + H(+) [RHEA:20844]
